A KEGG organism pathway
Organism: Brevibacillus composti (Prokaryotes > Bacteria > Bacilli > Brevibacillus)
Derived from the reference map by orthology, which does not show that the pathway is active here.

Reactions:
- 1-Acyl-sn-glycerol 3-phosphate => Phosphatidate. Phosphatidate + CoA <=> 1-Acyl-sn-glycerol 3-phosphate + Acyl-CoA (R02241, EC 2.3.1.51). Catalysed by 1-acyl-sn-glycerol-3-phosphate acyltransferase: JD108_12545.
- Glycerol => sn-Glycerol 3-phosphate. ATP + Glycerol <=> ADP + sn-Glycerol 3-phosphate (R00847, EC 2.7.1.30). Catalysed by glycerol kinase: glpK (JD108_09005).
- Acyl phosphate + sn-Glycerol 3-phosphate => 1-Acyl-sn-glycerol 3-phosphate. Acyl phosphate + sn-Glycerol 3-phosphate <=> 1-Acyl-sn-glycerol 3-phosphate + Orthophosphate (R12241, EC 2.3.1.275). Catalysed by acyl phosphate:glycerol-3-phosphate acyltransferase: plsY (JD108_12520).
- 1,2-Diacyl-sn-glycerol => Phosphatidate. ATP + 1,2-Diacyl-sn-glycerol <=> ADP + Phosphatidate (R02240, EC 2.7.1.107). Catalysed by diacylglycerol kinase (ATP): JD108_14255; diacylglycerol kinase (ATP): JD108_03235.
- 1,2-Diacyl-sn-glycerol => 3-D-Glucosyl-1,2-diacylglycerol. UDP-glucose + 1,2-Diacyl-sn-glycerol <=> UDP + 3-D-Glucosyl-1,2-diacylglycerol (R02689, EC 2.4.1.315). Catalysed by processive 1,2-diacylglycerol beta-glucosyltransferase: JD108_01150, JD108_06915.
- 3-D-Glucosyl-1,2-diacylglycerol => Diglucosyldiacylglycerol. 3-D-Glucosyl-1,2-diacylglycerol + UDP-glucose <=> Diglucosyldiacylglycerol + UDP (R04377, EC 2.4.1.315). Catalysed by processive 1,2-diacylglycerol beta-glucosyltransferase: JD108_01150, JD108_06915.
- D-Glycerate => 2-Phospho-D-glycerate. D-Glycerate + ATP <=> 2-Phospho-D-glycerate + ADP (R08572, EC 2.7.1.165). Catalysed by glycerate 2-kinase: JD108_19110.
- Acyl-[acyl-carrier protein] => Acyl phosphate. Acyl-[acyl-carrier protein] + Orthophosphate <=> Acyl phosphate + Acyl-carrier protein (R12240, EC 2.3.1.274). Catalysed by phosphate acyltransferase: plsX (JD108_09530).

The pathway described above: Glycerolipid metabolism - Brevibacillus composti
KEGG pathway bcop00561
Class: Metabolism > Lipid metabolism
